Propanoate metabolism in Bifidobacterium adolescentis ERR1022320
Subsystem of AGORA2 Bifidobacterium adolescentis ERR1022320, a genome-scale metabolic model of Bifidobacterium adolescentis ERR1022320, version 2.01. It holds 5 reactions and 8 genes.

1. Acetoacetyl Coenzyme A:Acetate Coa-Transferase (AACOAT), EC 6.2.1.16
   Acetoacetate + ATP + CoA → Acetoacetyl-CoA + AMP + Diphosphate  (cytosol)
   Genes: (ERR1022320.contigs.RAST.CDS.1066 or ERR1022320.contigs.RAST.CDS.477 or ERR1022320.contigs.RAST.CDS.1061 or ERR1022320.contigs.RAST.CDS.1005) and unknown gene

2. 2-Methylisocitrate Dehydratase (MICITDr), EC 4.2.1.99
   (Z)-but-2-ene-1,2,3-tricarboxylate + H2O ⇌ (2S,3R)-3-hydroxybutane-1,2,3-tricarboxylate  (cytosol)
   Genes: ERR1022320.contigs.RAST.CDS.1441

3. 2-Oxobutanoate formate lyase (OBTFL), EC 2.3.1.54
   2-Oxobutanoate + CoA → Formate + Propanoyl-CoA  (cytosol)
   Genes: ERR1022320.contigs.RAST.CDS.1314

4. Phosphate acetyltransferase (PTA2), EC 2.3.1.8
   phosphate + Propanoyl-CoA → CoA + Propanoyl phosphate  (cytosol)
   Genes: ERR1022320.contigs.RAST.CDS.966

5. Propionate kinase (PPAKr), EC 2.7.2.1
   ADP + Propanoyl phosphate ⇌ ATP + Propionate  (cytosol)
   Genes: ERR1022320.contigs.RAST.CDS.967